MapMan bin: Lipid metabolism > sphingolipid biosynthesis > glycosylinositol phosphorylceramide (GIPC) biosynthesis > inositol phosphorylceramide glucuronosyltransferase (IPUT1)
Species: Punica granatum
Database: MapMan bin assignment (PLAZA 5.0)
Identifier: 5.4.14.2
Parent bin: Lipid metabolism > sphingolipid biosynthesis > glycosylinositol phosphorylceramide (GIPC) biosynthesis

Genes assigned to this bin (1):
- PGR004G0836
